Pathway: Terpenoid backbone biosynthesis - Porphyrobacter sp. LM 6
KEGG pathway porl00900
Organism: Porphyrobacter sp. LM 6 (Prokaryotes > Bacteria > Alphaproteobacteria > Porphyrobacter)
Projected from a reference pathway through KEGG orthologs, so not all of it need apply to this organism.
Class: Metabolism > Metabolism of terpenoids and polyketides

Terpenoids, also known as isoprenoids, are a large class of natural products consisting of isoprene (C5) units. There are two biosynthetic pathways, the mevalonate pathway and the non-mevalonate pathway or the MEP/DOXP pathway, for the terpenoid building blocks: isopentenyl diphosphate (IPP) and dimethylallyl diphosphate (DMAPP). The action of prenyltransferases then generates higher-order building blocks: geranyl diphosphate (GPP), farsenyl diphosphate (FPP), and geranylgeranyl diphosphate (GGPP), which are the precursors of monoterpenoids (C10), sesquiterpenoids (C15), and diterpenoids (C20), respectively. Condensation of these building blocks gives rise to the precursors of sterols (C30) and carotenoids (C40). The MEP/DOXP pathway is absent in higher animals and fungi, but in green plants the MEP/DOXP and mevalonate pathways co-exist in separate cellular compartments. The MEP/DOXP pathway, operating in the plastids, is responsible for the formation of essential oil monoterpenes and linalyl acetate, some sesquiterpenes, diterpenes, and carotenoids and phytol. The mevalonate pathway, operating in the cytosol, gives rise to triterpenes, sterols, and most sesquiterpenes.

## C5 isoprenoid biosynthesis, non-mevalonate pathway (module M00096, partly present)
1) D-Glyceraldehyde 3-phosphate + Pyruvate <=> 1-Deoxy-D-xylulose 5-phosphate. Pyruvate + D-Glyceraldehyde 3-phosphate <=> 1-Deoxy-D-xylulose 5-phosphate + CO2 (R05636, EC 2.2.1.7). Catalysed by 1-deoxy-D-xylulose-5-phosphate synthase: BG023_11354.
2) 1-Deoxy-D-xylulose 5-phosphate => 2-C-Methyl-D-erythritol 4-phosphate. 2-C-Methyl-D-erythritol 4-phosphate + NADP+ <=> 1-Deoxy-D-xylulose 5-phosphate + NADPH + H+ (R05688, EC 1.1.1.267). Catalysed by 1-deoxy-D-xylulose-5-phosphate reductoisomerase: BG023_111588.
3) 2-C-Methyl-D-erythritol 4-phosphate => 4-(Cytidine 5'-diphospho)-2-C-methyl-D-erythritol. 2-C-Methyl-D-erythritol 4-phosphate + CTP <=> 4-(Cytidine 5'-diphospho)-2-C-methyl-D-erythritol + Diphosphate (R05633, EC 2.7.7.60). Catalysed by 2-C-methyl-D-erythritol 4-phosphate cytidylyltransferase / 2-C-methyl-D-erythritol 2,4-cyclodiphosphate synthase: BG023_111967.
4) 4-(Cytidine 5'-diphospho)-2-C-methyl-D-erythritol => 2-Phospho-4-(cytidine 5'-diphospho)-2-C-methyl-D-erythritol. 4-(Cytidine 5'-diphospho)-2-C-methyl-D-erythritol + ATP <=> 2-Phospho-4-(cytidine 5'-diphospho)-2-C-methyl-D-erythritol + ADP (R05634, EC 2.7.1.148). Catalysed by 4-diphosphocytidyl-2-C-methyl-D-erythritol kinase: BG023_112075.
5) 2-Phospho-4-(cytidine 5'-diphospho)-2-C-methyl-D-erythritol => 2-C-Methyl-D-erythritol 2,4-cyclodiphosphate. 2-Phospho-4-(cytidine 5'-diphospho)-2-C-methyl-D-erythritol <=> 2-C-Methyl-D-erythritol 2,4-cyclodiphosphate + CMP (R05637, EC 4.6.1.12). Catalysed by 2-C-methyl-D-erythritol 4-phosphate cytidylyltransferase / 2-C-methyl-D-erythritol 2,4-cyclodiphosphate synthase: BG023_111967.
6) 2-C-Methyl-D-erythritol 2,4-cyclodiphosphate => 1-Hydroxy-2-methyl-2-butenyl 4-diphosphate. 2-C-Methyl-D-erythritol 2,4-cyclodiphosphate + 2 Reduced ferredoxin <=> 1-Hydroxy-2-methyl-2-butenyl 4-diphosphate + H2O + 2 Oxidized ferredoxin (R08689, EC 1.17.7.1). Catalysed by (E)-4-hydroxy-3-methylbut-2-enyl-diphosphate synthase: BG023_11804. Alternatively: 1-Hydroxy-2-methyl-2-butenyl 4-diphosphate + H2O + Oxidized flavodoxin <=> 2-C-Methyl-D-erythritol 2,4-cyclodiphosphate + Reduced flavodoxin (R10859, EC 1.17.7.3). Catalysed by (E)-4-hydroxy-3-methylbut-2-enyl-diphosphate synthase: BG023_11804.
7) 1-Hydroxy-2-methyl-2-butenyl 4-diphosphate => Isopentenyl diphosphate. 1-Hydroxy-2-methyl-2-butenyl 4-diphosphate + 2 Reduced ferredoxin + 2 H+ <=> Isopentenyl diphosphate + 2 Oxidized ferredoxin + H2O (R05884, EC 1.17.7.4). Catalysed by 4-hydroxy-3-methylbut-2-en-1-yl diphosphate reductase: BG023_111242.
8) Isopentenyl diphosphate <=> Dimethylallyl diphosphate. Reaction R01123. No gene is listed for this step.

## C10-C20 isoprenoid biosynthesis, bacteria (module M00364, partly present)
1) Dimethylallyl diphosphate + Isopentenyl diphosphate => Geranyl diphosphate. Dimethylallyl diphosphate + Isopentenyl diphosphate <=> Diphosphate + Geranyl diphosphate (R01658, EC 2.5.1.1). Catalysed by farnesyl diphosphate synthase: BG023_111835.
2) Geranyl diphosphate + Isopentenyl diphosphate => trans,trans-Farnesyl diphosphate. Geranyl diphosphate + Isopentenyl diphosphate <=> Diphosphate + trans,trans-Farnesyl diphosphate (R02003, EC 2.5.1.10). Catalysed by farnesyl diphosphate synthase: BG023_111835.
3) trans,trans-Farnesyl diphosphate + Isopentenyl diphosphate => Geranylgeranyl diphosphate. Reaction R02061. No gene is listed for this step.

## Further reactions
* Acetyl-CoA <=> Acetoacetyl-CoA. 2 Acetyl-CoA <=> CoA + Acetoacetyl-CoA (R00238, EC 2.3.1.16, 2.3.1.9). Catalysed by acetyl-CoA C-acetyltransferase: BG023_112037, BG023_11576, BG023_11589, BG023_11766, BG023_11767.
* 1-Hydroxy-2-methyl-2-butenyl 4-diphosphate => Dimethylallyl diphosphate. Dimethylallyl diphosphate + 2 Oxidized ferredoxin + H2O <=> 1-Hydroxy-2-methyl-2-butenyl 4-diphosphate + 2 Reduced ferredoxin + 2 H+ (R08210, EC 1.17.7.4). Catalysed by 4-hydroxy-3-methylbut-2-en-1-yl diphosphate reductase: BG023_111242.
* trans,trans-Farnesyl diphosphate => di-trans,poly-cis-Undecaprenyl diphosphate. trans,trans-Farnesyl diphosphate + 8 Isopentenyl diphosphate <=> di-trans,poly-cis-Undecaprenyl diphosphate + 8 Diphosphate (R06447, EC 2.5.1.31). Catalysed by undecaprenyl diphosphate synthase: BG023_111586.
* trans,trans-Farnesyl diphosphate => all-trans-Octaprenyl diphosphate. trans,trans-Farnesyl diphosphate + 5 Isopentenyl diphosphate <=> all-trans-Octaprenyl diphosphate + 5 Diphosphate (R09248, EC 2.5.1.90). Catalysed by octaprenyl-diphosphate synthase: BG023_111556.
* Geranylgeranyl diphosphate => Phytyl diphosphate. Geranylgeranyl diphosphate + 3 H+ + 3 NADPH <=> Phytyl diphosphate + 3 NADP+ (R02063, EC 1.3.1.83). Catalysed by geranylgeranyl diphosphate/geranylgeranyl-bacteriochlorophyllide a reductase: BG023_112679.

## Compounds on the reference map, across all species
Pyruvate; Acetyl-CoA; D-Glyceraldehyde 3-phosphate; Isopentenyl diphosphate; Dimethylallyl diphosphate; Acetoacetyl-CoA; Geranyl diphosphate; Geranylgeranyl diphosphate; (S)-3-Hydroxy-3-methylglutaryl-CoA; (R)-Mevalonate; trans,trans-Farnesyl diphosphate; (R)-5-Phosphomevalonate; (2E,6E)-Farnesol; (R)-5-Diphosphomevalonate; all-trans-Hexaprenyl diphosphate; cis-1,4-Polyisoprene; 2-trans,6-trans-Farnesal; all-trans-Nonaprenyl diphosphate; all-trans-Octaprenyl diphosphate; all-trans-Heptaprenyl diphosphate; all-trans-Pentaprenyl diphosphate; Protein C-terminal S-farnesyl-L-cysteine; di-trans,poly-cis-Undecaprenyl diphosphate; Protein C-terminal S-farnesyl-L-cysteine methyl ester; Phytyl diphosphate; ditrans,polycis-Polyprenyl diphosphate; Polyprenol; 2-C-Methyl-D-erythritol 4-phosphate; 4-(Cytidine 5'-diphospho)-2-C-methyl-D-erythritol; 2-Phospho-4-(cytidine 5'-diphospho)-2-C-methyl-D-erythritol; 1-Deoxy-D-xylulose 5-phosphate; 2-C-Methyl-D-erythritol 2,4-cyclodiphosphate; 1-Hydroxy-2-methyl-2-butenyl 4-diphosphate; Isoprene; 2-cis,6-trans-Farnesyl diphosphate; all-trans-Decaprenyl diphosphate; trans,octacis-Decaprenyl diphosphate; Farnesylcysteine; 2-cis,6-cis-Farnesyl diphosphate; tritrans,heptacis-Undecaprenyl diphosphate; trans,polycis-Polyprenyl diphosphate; S-Farnesyl protein; trans,trans-Farnesyl phosphate; Isopentenyl phosphate; (R)-Mevalonate 3-phosphate; (R)-Mevalonate 3,5-bisphosphate; trans-Anhydromevalonate 5-phosphate

## Related pathways
* Glycolysis / Gluconeogenesis; Ubiquinone and other terpenoid-quinone biosynthesis; Cysteine and methionine metabolism; Carotenoid biosynthesis
